minor CHO metabolism > others;amino acid metabolism > degradation
Chlamydomonas reinhardtii, MapMan bin assignment (MapMan 3, JGI v5.5)

Parent bin: minor CHO metabolism > others;amino acid metabolism
Child terms with annotated genes: minor CHO metabolism > others;amino acid metabolism > degradation > aspartate family (1)

minor CHO metabolism > others;amino acid metabolism > degradation > aspartate family (1):
CHLRE_01g039850v5
